Solute transport > carrier-mediated transport > APC superfamily > borate transporter (BOR)
Lotus japonicus, MapMan bin assignment (MapMan store resource 543)

Identifier: 24.2.3.6
Parent bin: Solute transport > carrier-mediated transport > APC superfamily

Genes assigned to this bin (6):
- lotjagi1g1v0179400
- lotjagi1g1v0387100
- lotjagi1g1v0756400
- lotjagi3g1v0012500
- lotjagi3g1v0359700
- lotjagi6g1v0263300
